Organism: Magnolia biondii
Source: MapMan bin assignment (PLAZA 5.0)

Genes assigned to this bin (2):
- MBI08_g37091_MAGBIO
- MBI08_g41353_MAGBIO

MapMan bin: Protein modification > glycosylation > N-linked glycosylation > DPMS dolichol-phosphate-mannose synthase complex > catalytic component DPMS1
Identifier: 18.1.1.2.1
Parent bin: Protein modification > glycosylation > N-linked glycosylation > DPMS dolichol-phosphate-mannose synthase complex
